Archaeal ribosomal proteins in Syntrophobotulus glycolicus DSM 8271

Genome GCF_000190635.1 (Clostridia); 1 of 33 orthologous groups present.

- Rpl7Ae, Ribosomal protein L7Ae (RNA K-turn-binding protein) (COG1358): SGLY_RS02025 (WP_013623623.1, 83 aa), SGLY_RS11315 (WP_013625406.1, 100 aa)
Not found in this genome: RPP1A (COG2058), RPL13 (COG4352), RPL14A (COG2163), RPL15A (COG1632), RPL18A (COG1727), RPL19A (COG2147), RPL20A (COG2157), RPL21A (COG2139), RPL24A (COG2075), RPL30E (COG1911), RPL31A (COG2097), Rpl32e (COG1717), RPL34A (COG2174), Rpl35A (COG2451), RPL43A (COG1997), RPL37A (COG2126), RPL39 (COG2167), RPL40A (COG1552), RPL42A (COG1631), RPS3A (COG1890), RPS4A (COG1471), RPS6A (COG2125), RPS8A (COG2007), RPS17A (COG1383), RPS19A (COG2238), RPS24A (COG2004), RPS25 (COG4901), RPS26B (COG4830), RPS27ae (COG1998), RPS27A (COG2051), RPS28A (COG2053), RPS30 (COG4919)
